EMBL GEMs Pararhizobium antarcticum 59: Polyprenyl Metabolism
Organism: Pararhizobium antarcticum 59
5 reactions and 2 genes.
The model file names no subsystems; reactions are grouped by the subsystem or pathway that their identifiers have in BiGG, VMH, KEGG or MetaCyc, so a group may be only a fragment of its pathway.

- Farnesyl diphosphate + 7 Isopentenyl diphosphate → 7 Diphosphate + (E,E,E,E,E,E,E,Z,Z) Decaprenyl diphosphate in the cytosol. DCPDPS, no gene assigned.
- Isopentenyl diphosphate + (E,E,E,E,E,E,E,Z,Z) Decaprenyl diphosphate → Diphosphate + Undecaprenyl diphosphate in the cytosol. UDPDPS2, encoded by WP_071835808.1.
- Farnesyl diphosphate + 7 Isopentenyl diphosphate → 7 Diphosphate + All trans Decaprenyl diphosphate in the cytosol. Decaprenyl synthase (EC 2.5.1.91), encoded by WP_071835808.1.
- Isopentenyl diphosphate + All trans Decaprenyl diphosphate → Diphosphate + Undecaprenyl diphosphate in the cytosol. Undecaprenyl-diphosphate synthase, encoded by WP_071835808.1.
- 2-C-methyl-D-erythritol 2,4-cyclodiphosphate + H+ → 1-hydroxy-2-methyl-2-(E)-butenyl 4-diphosphate + H2O in the cytosol. 2C-methyl-D-erythritol 2,4 cyclodiphosphate dehydratase, encoded by WP_071833524.1.